Pathway: Toxoplasmosis - Otolemur garnettii (small-eared galago)
KEGG pathway oga05145
Organism: Otolemur garnettii (small-eared galago) (Eukaryotes > Animals > Mammals > Primates)
The steps and any description are KEGG's general ones. This genome's genes are matched to them by orthology.
Class: Human Diseases > Infectious disease: parasitic

## Interactions and regulation (reference wiring, genes placed by orthology)
* Key: -> activation, -| inhibition, => induced expression, =| repressed expression, --- binding, -+- dissociation, ..> indirect effect, -/- lost interaction, ... state change.
* IFNG --- IFNGR1/IFNGR2
* IFNGR1/IFNGR2 --- JAK1/JAK2
* JAK1/JAK2 -> STAT1 (phosphorylation)
* STAT1 -> CIITA
* STAT1 => IRGM; NOS2
* CIITA => 100940711 [MHC2] group (100940711 [MHC2], 100956803 [MHC2], 100957117 [MHC2], 100957422 [MHC2], 100957736 [MHC2], 100959019 [MHC2], 100959331 [MHC2], 100960158 [MHC2], 100961105 [MHC2], 100966668 [MHC2], 105886937 [MHC2])
* LY96 --- TLR4
* TLR4 -> MYD88
* MYD88 -> IRAK1/IRAK4
* IRAK1/IRAK4 -> TRAF6
* TRAF6 -> the complex of TAB1/TAB2 + MAP3K7
* SOCS1 -| JAK1/JAK2 (binding/association)
* LAMC1 group (LAMC1, LAMB1, LAMA2, LAMA1, LAMA5, LAMA3, LAMA4, LAMB2, LAMB3, LAMB4, LAMC2, LAMC3) --- ITGA6/ITGB1
* HSPA1L group (HSPA1L, HSPA8, HSPA6, 100945458 [HSPA1_6_8], 100946722 [HSPA1_6_8]) --- TLR2
* TLR2 -> MYD88
* MAP3K7 -> MAP2K3/MAP2K6; CHUK/IKBKB/IKBKG (phosphorylation)
* MAP3K7 -> MAPK9/MAPK10/MAPK8; MAPK1/MAPK3 (phosphorylation, indirect effect)
* MAP2K3/MAP2K6 -> MAPK14 group (MAPK14, MAPK13, MAPK11, MAPK12) (phosphorylation)
* CHUK/IKBKB/IKBKG phosphorylates NFKBIA/NFKBIB
* NFKBIA/NFKBIB -+- NFKB1/RELA
* NFKB1/RELA => NOS2; IL12A/IL12B; TNF; BCL2/BCL2L1; BIRC2 group (BIRC2, BIRC3, XIAP, BIRC7, 100951719 [BIRC2_3])
* BIRC2 group -| CASP9; CASP3
* CASP9 -> CASP3
* TNF --- TNFRSF1A
* TNFRSF1A -> CASP8 (indirect effect)
* CASP8 -> CASP3
* CD40LG --- CD40
* CD40 => IL12A/IL12B (indirect effect)
* GNAI3 group (GNAI3, GNAI1, GNAI2, GNAO1) -> PIK3CG/PIK3R5/PIK3R6 (indirect effect)
* PIK3CG/PIK3R5/PIK3R6 -> PDPK1 via Phosphatidylinositol-3,4,5-trisphosphate
* PDPK1 -> AKT1/AKT3/AKT2 (phosphorylation)
* AKT1/AKT3/AKT2 -| BAD (phosphorylation)
* 100946237 [CYC] group (100946237 [CYC], 100951508 [CYC], 100952744 [CYC], 100961637 [CYC]) -> CASP9
* PPIF -> CCR5
* CCR5 -> GNAI3 group
* GNAI3 group => IL12A/IL12B (indirect effect)
* ALOX5 is linked to Lipoxin A4 (relation type not given)
* IL10 --- IL10RA/IL10RB
* IL10RA/IL10RB --- JAK1/TYK2
* JAK1/TYK2 -> STAT3 (phosphorylation)
* STAT3 =| IL12A/IL12B (indirect effect)

## Genes
* ALOX5 (100952067): arachidonate 5-lipoxygenase isoform X1 [K00461; EC 1.13.11.34]
* BAD (100962306): bcl2-associated agonist of cell death [K02158]
* BCL2 (100955447): apoptosis regulator Bcl-2 [K02161]
* CASP3 (100961435): caspase-3 [K02187; EC 3.4.22.56]
* NFKB1 (100951061): nuclear factor NF-kappa-B p105 subunit isoform X1 [K02580]
* NFKBIB (100942572): NF-kappa-B inhibitor beta [K02581]
* TNF (100963613): tumor necrosis factor [K03156]
* TNFRSF1A (100955892): tumor necrosis factor receptor superfamily member 1A [K03158]
* CD40 (100943964): tumor necrosis factor receptor superfamily member 5 isoform X1 [K03160]
* CD40LG (100964652): CD40 ligand isoform X1 [K03161]
* TRAF6 (100945817): TNF receptor-associated factor 6 [K03175; EC 2.3.2.27]
* HSPA1L (100945147): heat shock 70 kDa protein 1-like [K03283]
* 100945458: heat shock 70 kDa protein 1 [K03283]
* 100946722: heat shock 70 kDa protein 1 [K03283]
* HSPA8 (100956095): heat shock cognate 71 kDa protein [K03283]
* HSPA6 (100959513): LOW QUALITY PROTEIN: heat shock 70 kDa protein 6 [K03283]
* CCR5 (100953162): C-C chemokine receptor type 5 [K04180]
* MAPK1 (100951533): mitogen-activated protein kinase 1 [K04371; EC 2.7.11.24]
* MAPK3 (100957343): mitogen-activated protein kinase 3 [K04371; EC 2.7.11.24]
* CASP8 (100965468): caspase-8 isoform X1 [K04398; EC 3.4.22.61]
* CASP9 (100957904): caspase-9 isoform X1 [K04399; EC 3.4.22.62]
* TAB1 (100949838): TGF-beta-activated kinase 1 and MAP3K7-binding protein 1 [K04403]
* TAB2 (100955970): TGF-beta-activated kinase 1 and MAP3K7-binding protein 2 [K04404]
* MAP3K7 (100962907): mitogen-activated protein kinase kinase kinase 7 isoform X1 [K04427; EC 2.7.11.25]
* MAP2K3 (100955929): dual specificity mitogen-activated protein kinase kinase 3 isoform X2 [K04432; EC 2.7.12.2]
* MAP2K6 (100962457): dual specificity mitogen-activated protein kinase kinase 6 [K04433; EC 2.7.12.2]
* MAPK9 (100957169): mitogen-activated protein kinase 9 isoform X1 [K04440; EC 2.7.11.24]
* MAPK10 (100960275): mitogen-activated protein kinase 10 isoform X1 [K04440; EC 2.7.11.24]
* MAPK8 (100967053): mitogen-activated protein kinase 8 isoform X1 [K04440; EC 2.7.11.24]
* MAPK14 (100956269): mitogen-activated protein kinase 14 isoform X1 [K04441; EC 2.7.11.24]
* MAPK13 (100957118): mitogen-activated protein kinase 13 [K04441; EC 2.7.11.24]
* MAPK11 (100963993): mitogen-activated protein kinase 11 isoform X2 [K04441; EC 2.7.11.24]
* MAPK12 (100964304): mitogen-activated protein kinase 12 [K04441; EC 2.7.11.24]
* JAK2 (100948875): tyrosine-protein kinase JAK2 isoform X1 [K04447; EC 2.7.10.2]
* AKT1 (100945977): RAC-alpha serine/threonine-protein kinase [K04456; EC 2.7.11.1]
* AKT3 (100955276): RAC-gamma serine/threonine-protein kinase [K04456; EC 2.7.11.1]
* AKT2 (100959825): RAC-beta serine/threonine-protein kinase isoform X1 [K04456; EC 2.7.11.1]
* CHUK (100949554): inhibitor of nuclear factor kappa-B kinase subunit alpha isoform X1 [K04467; EC 2.7.11.10]
* GNAO1 (100966468): guanine nucleotide-binding protein G(o) subunit alpha isoform X1 [K04534]
* BCL2L1 (100953032): bcl-2-like protein 1 [K04570]
* GNAI3 (100945007): guanine nucleotide-binding protein G(k) subunit alpha [K04630]
* GNAI1 (100962000): guanine nucleotide-binding protein G(i) subunit alpha-1 isoform X2 [K04630]
* GNAI2 (100962114): guanine nucleotide-binding protein G(i) subunit alpha-2 [K04630]
* IFNG (100945607): interferon gamma [K04687]
* STAT3 (100958469): signal transducer and activator of transcription 3 isoform X1 [K04692]
* SOCS1 (100947728): suppressor of cytokine signaling 1 [K04694]
* XIAP (100951522): E3 ubiquitin-protein ligase XIAP [K04725; EC 2.3.2.27]
* MYD88 (100948454): myeloid differentiation primary response protein MyD88 [K04729]
* IRAK1 (100951843): interleukin-1 receptor-associated kinase 1 [K04730; EC 2.7.11.1]
* IRAK4 (100956612): interleukin-1 receptor-associated kinase 4 isoform X1 [K04733; EC 2.7.11.1]
* NFKBIA (100947991): NF-kappa-B inhibitor alpha [K04734]
* RELA (100957990): transcription factor p65 isoform X3 [K04735]
* IFNGR1 (100960904): interferon gamma receptor 1 isoform X1 [K05132]
* IFNGR2 (100957974): interferon gamma receptor 2 isoform X1 [K05133]
* IL10RA (100962082): LOW QUALITY PROTEIN: interleukin-10 receptor subunit alpha [K05134]
* IL10RB (105886322): interleukin-10 receptor subunit beta [K05135]
* LY96 (100966407): lymphocyte antigen 96 isoform X1 [K05400]
* IL12A (100959043): LOW QUALITY PROTEIN: interleukin-12 subunit alpha [K05406]
* IL12B (100962204): interleukin-12 subunit beta [K05425]
* IL10 (100966466): interleukin-10 [K05443]
* LAMC1 (100953638): laminin subunit gamma-1 [K05635]
* LAMB1 (100944569): laminin subunit beta-1 [K05636]
* LAMA2 (100950964): laminin subunit alpha-2 isoform X1 [K05637]
* LAMA1 (100964155): laminin subunit alpha-1 [K05637]
* ITGB1 (100955745): integrin beta-1 isoform X1 [K05719]
* LAMA5 (100954183): laminin subunit alpha-5 [K06240]
* LAMA3 (100962025): laminin subunit alpha-3 [K06240]
* LAMA4 (100964189): laminin subunit alpha-4 [K06241]
* LAMB2 (100952566): laminin subunit beta-2 [K06243]
* LAMB3 (100965771): laminin subunit beta-3 [K06244]
* LAMB4 (100947087): laminin subunit beta-4 [K06245]
* LAMC2 (100953119): laminin subunit gamma-2 [K06246]
* LAMC3 (100960612): laminin subunit gamma-3 [K06247]
* PDPK1 (100950210): 3-phosphoinositide-dependent protein kinase 1 [K06276; EC 2.7.11.1]
* ITGA6 (100962528): integrin alpha-6 [K06485]
* 100940711: HLA class II histocompatibility antigen, DP alpha 1 chain [K06752]
* 100956803: HLA class II histocompatibility antigen, DRB1-4 beta chain-like [K06752]
* 100957117: HLA class II histocompatibility antigen, DRB1-1 beta chain isoform X1 [K06752]
* 100957422: HLA class II histocompatibility antigen, DR alpha chain [K06752]
* 100957736: SLA class II histocompatibility antigen, DQ haplotype D alpha chain-like [K06752]
* 100959019: HLA class II histocompatibility antigen, DM beta chain [K06752]
* 100959331: HLA class II histocompatibility antigen, DM alpha chain isoform X1 [K06752]
* 100960158: HLA class II histocompatibility antigen, DO alpha chain [K06752]
* 100961105: HLA class II histocompatibility antigen, DP beta 1 chain [K06752]
* 100966668: HLA class II histocompatibility antigen, DQ beta 1 chain-like isoform X1 [K06752]
* 105886937: HLA class II histocompatibility antigen, DO beta chain [K06752]
* IKBKB (100946157): inhibitor of nuclear factor kappa-B kinase subunit beta [K07209; EC 2.7.11.10]
* IKBKG (100958883): NF-kappa-B essential modulator isoform X1 [K07210]
* CIITA (100948778): MHC class II transactivator isoform X1 [K08060; EC 2.7.11.1]
* 100946237: cytochrome c [K08738]
* 100951508: cytochrome c [K08738]
* 100952744: cytochrome c [K08738]
* 100961637: cytochrome c [K08738]
* PPIF (100960533): peptidyl-prolyl cis-trans isomerase F, mitochondrial [K09565; EC 5.2.1.8]
* TLR2 (100964048): toll-like receptor 2 [K10159]
* TLR4 (100956359): toll-like receptor 4 [K10160]
* JAK1 (100955095): tyrosine-protein kinase JAK1 [K11217; EC 2.7.10.2]
* TYK2 (100962299): non-receptor tyrosine-protein kinase TYK2 [K11219; EC 2.7.10.2]
* STAT1 (100956762): signal transducer and activator of transcription 1-alpha/beta [K11220]
* LDLR (100961250): low-density lipoprotein receptor isoform X2 [K12473]
* NOS2 (100958618): LOW QUALITY PROTEIN: nitric oxide synthase, inducible [K13241; EC 1.14.13.39]
* TGFB1 (100949640): transforming growth factor beta-1 isoform X2 [K13375]
* TGFB2 (100956747): transforming growth factor beta-2 isoform X2 [K13376]
* TGFB3 (100955213): transforming growth factor beta-3 [K13377]
* IRGM (100966078): immunity-related GTPase family M protein [K14139; EC 3.6.5.-]
* BIRC2 (100950019): baculoviral IAP repeat-containing protein 2 [K16060]
* BIRC3 (100951387): baculoviral IAP repeat-containing protein 3 [K16060]
* 100951719: baculoviral IAP repeat-containing protein 2/3 [K16060]
* BIRC7 (100957318): baculoviral IAP repeat-containing protein 7 [K16061]
* PIK3CG (100950470): phosphatidylinositol 4,5-bisphosphate 3-kinase catalytic subunit gamma isoform [K21289; EC 2.7.1.153]
* PIK3R5 (100950920): phosphoinositide 3-kinase regulatory subunit 5 [K21290]
* PIK3R6 (100951247): phosphoinositide 3-kinase regulatory subunit 6 [K21290]
